Pathway: Glyoxylate and dicarboxylate metabolism - Thermogladius calderae
KEGG pathway thg00630
Organism: Thermogladius calderae (Prokaryotes > Archaea > Thermoproteota > Thermogladius)
Genes are placed on KEGG's reference pathway by orthology. The organism may not use every step.
Class: Metabolism > Carbohydrate metabolism

Reactions
* Acetyl-CoA => Acetoacetyl-CoA. 2 Acetyl-CoA <=> CoA + Acetoacetyl-CoA (R00238, EC 2.3.1.9). Catalysed by acetyl-CoA C-acetyltransferase: TCELL_0934.
* Propanoyl-CoA => (S)-Methylmalonyl-CoA. ATP + Propanoyl-CoA + HCO3- <=> ADP + Orthophosphate + (S)-Methylmalonyl-CoA (R01859, EC 6.4.1.3). Catalysed by biotin carboxyl carrier protein: TCELL_0932.
* D-Ribulose 1,5-bisphosphate => 2-Phosphoglycolate + 3-Phospho-D-glycerate. D-Ribulose 1,5-bisphosphate + Oxygen <=> 3-Phospho-D-glycerate + 2-Phosphoglycolate (R03140, EC 4.1.1.39). Catalysed by ribulose-bisphosphate carboxylase large chain: TCELL_0363.
* 2-Phosphoglycolate => Glycolate. 2-Phosphoglycolate + H2O <=> Glycolate + Orthophosphate (R01334, EC 3.1.3.18). Catalysed by phosphoglycolate phosphatase: TCELL_1306; phosphoglycolate phosphatase: TCELL_0464.
* Glycine => L-Serine. 5,10-Methylenetetrahydrofolate + Glycine + H2O <=> Tetrahydrofolate + L-Serine (R00945, EC 2.1.2.1). Catalysed by glycine hydroxymethyltransferase: TCELL_0801.
* Glycine => Ammonia. Glycine + Tetrahydrofolate + NAD+ <=> 5,10-Methylenetetrahydrofolate + Ammonia + CO2 + NADH + H+ (R01221, EC 1.4.1.27). Catalysed by glycine cleavage system P protein (glycine dehydrogenase) subunit 1: TCELL_0804; glycine cleavage system P protein (glycine dehydrogenase) subunit 2: TCELL_0805; dihydrolipoyl dehydrogenase: TCELL_0806; glycine cleavage system T protein (aminomethyltransferase): TCELL_0803; glycine cleavage system H protein: TCELL_0800.
* L-Glutamate => L-Glutamine. ATP + L-Glutamate + Ammonia <=> ADP + Orthophosphate + L-Glutamine (R00253, EC 6.3.1.2). Catalysed by glutamine synthetase: TCELL_1344.

Modules complete in this genome
* Glycine cleavage system (M00621)
* Pentose bisphosphate pathway (nucleoside degradation), archaea, nucleoside/NMP => 3-PGA/glycerone phosphate (M00968)
